Root gravitropism

Organism: Cicer arietinum
Source: Plant Reactome R-CAR-9928372; GO: gravitropism (GO:0009630)

Inferred computationally, by protein orthology, from the curated rice pathway; names of forms and residue numbers follow that pathway's proteins.

Part of: Gravitropism under normal or artificial gravity environments
Contains the pathways:
- Starch biosynthesis
- Polar auxin transport
- Root angle formation: elongation and curvature response

Genes (sub-pathways included) (35): Ca_00636, Ca_00773, Ca_03207, Ca_03357, Ca_03834, Ca_03985, Ca_04020, Ca_04119, Ca_04272, Ca_04520, Ca_04935, Ca_05169, Ca_05788, Ca_05882, Ca_06494, Ca_06853, Ca_07158, Ca_07541, Ca_07632, Ca_09767, Ca_10344, Ca_10439, Ca_10512, Ca_10538, Ca_12311, Ca_14886, Ca_15089, Ca_15473, Ca_16811, Ca_16907, Ca_17452, Ca_18339, Ca_19566, Ca_20684, Ca_22418
Oryza sativa Japonica Group genes: CPK13, CPK5, RBOHE, RBOHF